Pathway: polyamine metabolic pathway
Species: Chlorocebus sabaeus
Database: Rat Genome Database Pathway Ontology annotations
Description: Polyamines play important roles in cell growth, proliferation and survival. They can be derived from diet as well as via cellular- and intestinal flora-mediated biosynthesis.
Identifier: PW:0000214
Parent terms: is a biogenic amines and polyamines metabolic pathway; part of S-adenosylmethionine homeostasis pathway
Child terms with annotated genes: spermine metabolic pathway (7); putrescine metabolic pathway (2); spermidine metabolic pathway (7)
Evidence codes: ISO sequence orthology

Genes annotated directly (11):
- OAZ3 (ornithine decarboxylase antizyme 3): ISO PMID:21849468
- SMOX (spermine oxidase): ISO PMID:13678416; ISO PMID:15541750
- AZIN1 (antizyme inhibitor 1): ISO PMID:21849468
- PAOX (polyamine oxidase): ISO PMID:13678416; ISO PMID:15541750
- SMS (spermine synthase): ISO PMID:13678416
- OAZ1 (ornithine decarboxylase antizyme 1): ISO PMID:21849468
- SAT1 (spermidine/spermine N1-acetyltransferase 1): ISO PMID:13678416
- SRM (spermidine synthase): ISO PMID:13678416
- ODC1 (ornithine decarboxylase 1): ISO PMID:10430362; ISO PMID:13678416
- OAZ2 (ornithine decarboxylase antizyme 2): ISO PMID:21849468
- AMD1 (adenosylmethionine decarboxylase 1): ISO PMID:10430362; ISO PMID:13678416

Further genes annotated to more specific terms (2):
MAT2A, MAT2B
